EMBL GEMs Chlorobium chlorochromatii CaD3: Coenzymes and prosthetic groups
Organism: Chlorobium chlorochromatii CaD3
4 reactions and 3 genes.
The model file names no subsystems; reactions are grouped by the subsystem or pathway that their identifiers have in BiGG, VMH, KEGG or MetaCyc, so a group may be only a fragment of its pathway.

1. 4 amino 5 hydroxymethyl 2 methylpyrimidine synthetase (AHMMPS_1)
   5-amino-1-(5-phospho-D-ribosyl)imidazole + H2O -> 4-Amino-5-hydroxymethyl-2-methylpyrimidine + Glycolaldehyde + 0.5 O2 + Phosphate  (cytosol)
   Genes: WP_011361428.1

2. Uroporphyrinogen methyltransferase (UPP3MT_2), EC 2.1.1.107
   2 S-Adenosyl-L-methionine + Uroporphyrinogen III -> 2 S-Adenosyl-L-homocysteine + 2 H+ + Dihydrosirohydrochlorin  (cytosol)
   Genes: WP_011362951.1

3. Sirohydrochlorin dehydrogenase  NAD (SHCHD2_1), EC 1.3.1.76
   Nicotinamide adenine dinucleotide + Dihydrosirohydrochlorin -> H+ + Nicotinamide adenine dinucleotide - reduced + Sirohydrochlorin  (cytosol)
   Genes: WP_011362952.1

4. Sirohydrochlorin ferrochetalase (SHCHF_2), EC 4.99.1.4
   Fe2+ + Sirohydrochlorin -> 2 H+ + Siroheme  (cytosol)